Organism: Komagataella pastoris. Proteins placed by automatic annotation (unreviewed entries).

Other members. Genes: SES1 (ATY40_BA7504013, A0A1B2JF66)

Pathway: selenocysteinyl-tRNA(Sec) biosynthesis (aminoacyl-trna biosynthesis) in Komagataella pastoris.
